A KEGG organism pathway
Organism: Mycobacterium novum (Prokaryotes > Bacteria > Actinomycetota > Mycobacterium)
Projected from a reference pathway through KEGG orthologs, so not all of it need apply to this organism.
Only part of this genome's gene assignments is listed here.

Reaction sequence 1 (genes listed for only part of it):
(1) Chorismate <=> Isochorismate (R01717, EC 5.4.4.2). Catalysed by isochorismate synthase: menF (MNVM_31360).
(2) Isochorismate => 2-Succinyl-5-enolpyruvyl-6-hydroxy-3-cyclohexene-1-carboxylate. Isochorismate + 2-Oxoglutarate <=> 2-Succinyl-5-enolpyruvyl-6-hydroxy-3-cyclohexene-1-carboxylate + CO2 (R08165, EC 2.2.1.9). Catalysed by 2-succinyl-5-enolpyruvyl-6-hydroxy-3-cyclohexene-1-carboxylate synthase: menD (MNVM_12730).
(3) 2-Succinyl-5-enolpyruvyl-6-hydroxy-3-cyclohexene-1-carboxylate => (1R,6R)-6-Hydroxy-2-succinylcyclohexa-2,4-diene-1-carboxylate. Reaction R08166.
(4) (1R,6R)-6-Hydroxy-2-succinylcyclohexa-2,4-diene-1-carboxylate => 2-Succinylbenzoate. 2-Succinylbenzoate + H2O <=> (1R,6R)-6-Hydroxy-2-succinylcyclohexa-2,4-diene-1-carboxylate (R04031, EC 4.2.1.113). Catalysed by o-succinylbenzoate synthase: menC (MNVM_12770).
(5) 2-Succinylbenzoate => 2-Succinylbenzoyl-CoA. ATP + 2-Succinylbenzoate + CoA <=> AMP + Diphosphate + 2-Succinylbenzoyl-CoA (R04030, EC 6.2.1.26). Catalysed by o-succinylbenzoate---CoA ligase: menE (MNVM_12870).
(6) 2-Succinylbenzoyl-CoA <=> 1,4-Dihydroxy-2-naphthoyl-CoA. 2-Succinylbenzoyl-CoA <=> 1,4-Dihydroxy-2-naphthoyl-CoA + H2O (R07263, EC 4.1.3.36). Catalysed by naphthoate synthase: menB (MNVM_12810).
(7) 1,4-Dihydroxy-2-naphthoyl-CoA => 1,4-Dihydroxy-2-naphthoate. 1,4-Dihydroxy-2-naphthoyl-CoA + H2O <=> 1,4-Dihydroxy-2-naphthoate + CoA (R07262, EC 3.1.2.28). Catalysed by 1,4-dihydroxy-2-naphthoyl-CoA hydrolase: MNVM_41110.
(8) 1,4-Dihydroxy-2-naphthoate + all-trans-Polyprenyl diphosphate => Demethylmenaquinol. all-trans-Polyprenyl diphosphate + 1,4-Dihydroxy-2-naphthoate <=> Demethylmenaquinol + Diphosphate + CO2 (R10757, EC 2.5.1.74). Catalysed by 1,4-dihydroxy-2-naphthoate polyprenyltransferase: menA (MNVM_12910).
(9) Demethylmenaquinol => Menaquinol. Demethylmenaquinol + S-Adenosyl-L-methionine <=> Menaquinol + S-Adenosyl-L-homocysteine (R09736, EC 2.1.1.163). Catalysed by demethylmenaquinone methyltransferase / 2-methoxy-6-polyprenyl-1,4-benzoquinol methylase: menG (MNVM_12700).

Further reactions:
- 2-Methoxy-6-all-trans-polyprenyl-1,4-benzoquinol => 5-Methoxy-2-methyl-3-(all-trans-polyprenyl)benzene-1,4-diol. S-Adenosyl-L-methionine + 2-Methoxy-6-all-trans-polyprenyl-1,4-benzoquinol <=> S-Adenosyl-L-homocysteine + 5-Methoxy-2-methyl-3-(all-trans-polyprenyl)benzene-1,4-diol (R09737, EC 2.1.1.201). Catalysed by demethylmenaquinone methyltransferase / 2-methoxy-6-polyprenyl-1,4-benzoquinol methylase: menG.
- Phylloquinone => Phylloquinol. Phylloquinone + NADH + H+ <=> Phylloquinol + NAD+ (R03816, EC 1.6.5.2). Catalysed by NAD(P)H dehydrogenase (quinone): wrbA (MNVM_16080).
- Menaquinone => Menaquinol. Menaquinone + H+ + NADH <=> Menaquinol + NAD+ (R02964, EC 1.6.5.2). Catalysed by NAD(P)H dehydrogenase (quinone): wrbA.
- 2-Polyprenyl-6-methoxy-1,4-benzoquinone + S-Adenosyl-L-methionine <=> 2-Polyprenyl-3-methyl-6-methoxy-1,4-benzoquinone + S-Adenosyl-L-homocysteine (R08774). Catalysed by demethylmenaquinone methyltransferase / 2-methoxy-6-polyprenyl-1,4-benzoquinol methylase: menG.

Name of this pathway: Ubiquinone and other terpenoid-quinone biosynthesis - Mycobacterium novum
KEGG pathway mnm00130
Class: Metabolism > Metabolism of cofactors and vitamins
